Target: A6JH29
Organism: Rattus norvegicus (translated from human by orthology)
Identifier: A6JH29

Regulation collected from pathway and interaction resources:
- Signalling regulators without a cited paper, each activates A6JH29: Casp3, Casp7, Egf, Egfr, Prkca [Wang]
- A0A0G2JSI8 regulates transcription of A6JH29 [HTRIdb; PMID 20610535]
- Smad4 (SMAD family member 4) induces transcription of A6JH29 [ExTRI, NTNU.Curated; PMID 18664273]
- Trim28 (Transcription intermediary factor 1-beta) regulates transcription of A6JH29 [PAZAR; PMID 17542650]
- Binding partners, no direction known: Lamc2 [HPRD, NetPath, Wang; PMID 10964684, 12867433, 8143784]; Thbs1 [HINT, HPRD; PMID 18254948, 9840442]